Alanine and Aspartate Metabolism in Stappia stellulata DSM 5886
Subsystem of EMBL GEMs Stappia stellulata DSM 5886, a genome-scale metabolic model of Stappia stellulata DSM 5886. It holds 4 reactions and 11 genes.
The model file names no subsystems; reactions are grouped by the subsystem or pathway that their identifiers have in BiGG, VMH, KEGG or MetaCyc, so a group may be only a fragment of its pathway.

1. Alanine racemase (ALAR), EC 5.1.1.1
   L-Alanine ⇌ D-Alanine  (cytosol)
   Genes: WP_084649841.1

2. L-alanine transaminase (ALATA_L), EC 2.6.1.2
   2-Oxoglutarate + L-Alanine ⇌ L-Glutamate + Pyruvate  (cytosol)
   Genes: WP_029056881.1 or WP_029059496.1

3. Aspartate transaminase (ASPTA), EC 2.6.1.1
   2-Oxoglutarate + L-Aspartate ⇌ L-Glutamate + Oxaloacetate  (cytosol)
   Genes: WP_029056937.1 or WP_029059046.1 or WP_029060047.1 or WP_037545913.1 or WP_037547690.1 or WP_084649898.1

4. L-aspartate oxidase (ASPO1), EC 1.4.3.2
   L-Aspartate + H2O + O2 → Hydrogen peroxide + Ammonium + Oxaloacetate  (cytosol)
   Genes: WP_029060163.1 or WP_037545213.1

Genes: WP_084649841.1, WP_029056881.1, WP_029059496.1, WP_029060163.1, WP_037545213.1, WP_029056937.1, WP_029059046.1, WP_029060047.1, WP_037545913.1, WP_037547690.1, WP_084649898.1